Lipid metabolism > glycerolipid biosynthesis > cardiolipin
Brassica oleracea, MapMan bin assignment (PLAZA 5.0)

Identifier: 5.2.8
Parent bin: Lipid metabolism > glycerolipid biosynthesis
Child terms with annotated genes: Lipid metabolism > glycerolipid biosynthesis > cardiolipin > cardiolipin synthase (1); Lipid metabolism > glycerolipid biosynthesis > cardiolipin > cardiolipin deacylase (2)

Lipid metabolism > glycerolipid biosynthesis > cardiolipin > cardiolipin synthase (1):
BolC9t56141H

Lipid metabolism > glycerolipid biosynthesis > cardiolipin > cardiolipin deacylase (2):
BolC7t45834H, BolC1t01866H
